Organism: Enterobacillus tribolii. Proteins placed by automatic annotation (unreviewed entries).

Sub-pathway: 2-oxobutanoate from L-threonine
Step 1 of 1: threonine ammonia-lyase (EC 4.3.1.19). Genes: ilvA (C8D90_11211, A0A370QAP3)
  L-threonine = 2-oxobutanoate + NH4(+) [RHEA:22108]

Sub-pathway: L-isoleucine from 2-oxobutanoate
Step 1 of 4: acetolactate synthase (EC 2.2.1.6). Genes: C8D90_11414 (A0A370Q6U3), C8D90_11413 (A0A370Q6X5), C8D90_1127 (A0A370Q9N7), C8D90_102318 (A0A370R1R3), C8D90_102319 (A0A370R2R2)
  2 pyruvate + H(+) = (2S)-2-acetolactate + CO2 [RHEA:25249]
Step 2 of 4: ketol-acid reductoisomerase (NADP(+)) (EC 1.1.1.86); ketol-acid reductoisomerase [NAD(P)(+)] (EC 1.1.1.383). Genes: ilvC (C8D90_11213, A0A370Q9T6)
  (2R)-2,3-dihydroxy-3-methylbutanoate + NADP(+) = (2S)-2-acetolactate + NADPH + H(+) [RHEA:22068]
  (2R,3R)-2,3-dihydroxy-3-methylpentanoate + NADP(+) = (S)-2-ethyl-2-hydroxy-3-oxobutanoate + NADPH + H(+) [RHEA:13493]
Step 3 of 4: dihydroxy-acid dehydratase (EC 4.2.1.9). Genes: C8D90_102500 (A0A370R253)
  (2R)-2,3-dihydroxy-3-methylbutanoate = 3-methyl-2-oxobutanoate + H2O [RHEA:24809]
Step 3 of 4: dihydroxy-acid dehydratase (EC 4.2.1.9). Genes: ilvD (C8D90_11210, A0A370Q9W5)
  (2R,3R)-2,3-dihydroxy-3-methylpentanoate = (S)-3-methyl-2-oxopentanoate + H2O [RHEA:27694]
  (2R)-2,3-dihydroxy-3-methylbutanoate = 3-methyl-2-oxobutanoate + H2O [RHEA:24809]
Step 4 of 4: branched-chain-amino-acid transaminase (EC 2.6.1.42). Genes: ilvE (C8D90_1129, A0A370Q9L9)
  L-leucine + 2-oxoglutarate = 4-methyl-2-oxopentanoate + L-glutamate [RHEA:18321]
  L-valine + 2-oxoglutarate = 3-methyl-2-oxobutanoate + L-glutamate [RHEA:24813]
  L-isoleucine + 2-oxoglutarate = (S)-3-methyl-2-oxopentanoate + L-glutamate [RHEA:24801]

Pathway: L-isoleucine biosynthesis (amino-acid biosynthesis) in Enterobacillus tribolii.
